Organism: Saezia sanguinis. Proteins placed by automatic annotation (unreviewed entries).

Sub-pathway: L-serine from 3-phospho-D-glycerate
Step 2 of 3: phosphoserine transaminase (EC 2.6.1.52). Genes: serC (CUZ56_00571, A0A433SH57)
  O-phospho-L-serine + 2-oxoglutarate = 3-phosphooxypyruvate + L-glutamate [RHEA:14329]
  4-(phosphooxy)-L-threonine + 2-oxoglutarate = (R)-3-hydroxy-2-oxo-4-phosphooxybutanoate + L-glutamate [RHEA:16573]
Step 3 of 3: phosphoserine phosphatase (EC 3.1.3.3). Genes: serB (CUZ56_00558, A0A433SHD3)
  O-phospho-L-serine + H2O = L-serine + phosphate [RHEA:21208]
  O-phospho-D-serine + H2O = D-serine + phosphate [RHEA:24873]

Pathway: L-serine biosynthesis (amino-acid biosynthesis) in Saezia sanguinis.
